# Multi-process regulation > TOR (Target Of Rapamycin) signalling > protein kinase (YAK1)

Organism: Lolium perenne
Source: MapMan bin assignment (PLAZA 5.0)

Genes assigned to this bin (2):
- V3.Lp_chr2_0G20578
- V3.Lp_chr6_0G14108

Identifier: 27.10.3
Parent bin: Multi-process regulation > TOR (Target Of Rapamycin) signalling
